Path2Models BMID000000141258: Tetracycline biosynthesis
Organism: Ustilago maydis (strain 521 / FGSC 9021)
1 reaction and 1 gene.
The model assigns no subsystems; reactions are grouped by the KEGG pathway of their KEGG reaction, so a group may be only a fragment of its pathway. Arrows are two-way because the pipeline did not curate directions.

1. Acetyl-CoA:carbon-dioxide ligase (ADP-forming) (MNXR358_i), EC 6.4.1.2
   H(+) + malonyl-CoA(5-) + ADP + phosphate <=> acetyl-CoA(4-) + ATP + bicarbonate  (intracellular)
   Genes: UM04629_1